Organism: Vespula germanica. Proteins placed by automatic annotation (unreviewed entries).

Member: dihydropyrimidine dehydrogenase (NADP(+)) (EC 1.3.1.2). Genes: HZH68_014222 (A0A834JAS8)
  5,6-dihydrouracil + NADP(+) = uracil + NADPH + H(+) [RHEA:18093]

Pathway: beta-alanine biosynthesis (amino-acid biosynthesis) in Vespula germanica.
